RNA polymerase in Thermobacillus composti KWC4

Genome GCF_000227705.2 (Bacilli); 9 of 16 orthologous groups present.

- RpoA, DNA-directed RNA polymerase, alpha subunit/40 kD subunit (COG0202): THECO_RS01495 (WP_015253316.1, 314 aa)
- RpoB, DNA-directed RNA polymerase, beta subunit/140 kD subunit (COG0085): THECO_RS01305 (WP_198285761.1, 1187 aa)
- RpoC, DNA-directed RNA polymerase, beta' subunit/160 kD subunit (COG0086): THECO_RS01310 (WP_015253280.1, 1206 aa)
- RpoD, DNA-directed RNA polymerase, sigma subunit (sigma70/sigma32) (COG0568): THECO_RS11490 (WP_015255211.1, 374 aa)
- RpoE, DNA-directed RNA polymerase specialized sigma subunit, sigma24 family (COG1595): THECO_RS01240 (WP_198285784.1, 207 aa), THECO_RS01655 (WP_086010538.1, 188 aa), THECO_RS02310 (WP_232427726.1, 196 aa), THECO_RS03595 (WP_041854128.1, 159 aa), THECO_RS05150 (WP_015253999.1, 539 aa), THECO_RS08985 (WP_015254719.1, 196 aa), THECO_RS09485 (WP_015254815.1, 202 aa), THECO_RS11765 (WP_015255268.1, 182 aa), THECO_RS12910 (WP_015255489.1, 155 aa), THECO_RS13150 (WP_015255538.1, 182 aa), THECO_RS13920 (WP_015255692.1, 312 aa), THECO_RS15115 (WP_015255907.1, 70 aa), THECO_RS17355 (WP_041853976.1, 186 aa), THECO_RS17640 (WP_015256373.1, 169 aa), THECO_RS22100 (WP_232427727.1, 105 aa)
- RpoE, DNA-directed RNA polymerase, delta subunit (COG3343): THECO_RS17220 (WP_015256297.1, 193 aa)
- RpoZ, DNA-directed RNA polymerase, subunit K/omega (COG1758): THECO_RS10665 (WP_015255053.1, 68 aa)
- FliA, DNA-directed RNA polymerase specialized sigma subunit (COG1191): THECO_RS04615 (WP_015253898.1, 259 aa), THECO_RS04935 (WP_015253959.1, 271 aa), THECO_RS10110 (WP_015254943.1, 261 aa)
- RPC10, DNA-directed RNA polymerase, subunit RPC12/RpoP, contains C4-type Zn-finger (COG1996): THECO_RS01145 (WP_015253249.1, 341 aa)
Not found in this genome: RpoEps (COG5503), RpoF (COG1460), RpoN (COG1508), RPB5 (COG2012), RPB7 (COG1095), RPB9 (COG1594), RPB11 (COG1761)
